Organism: Roseburia faecis. Proteins placed by automatic annotation (unreviewed entries).

Sub-pathway: N(1)-(5-phospho-D-ribosyl)glycinamide from 5-phospho-alpha-D-ribose 1-diphosphate
Step 1 of 2: amidophosphoribosyltransferase (EC 2.4.2.14). Genes: purF (M72_14271, A0A0M6WY00)
  5-phospho-beta-D-ribosylamine + L-glutamate + diphosphate = 5-phospho-alpha-D-ribose 1-diphosphate + L-glutamine + H2O [RHEA:14905]
Step 2 of 2: phosphoribosylamine--glycine ligase (EC 6.3.4.13). Genes: purD (M72_16031, A0A0M6WXV7)
  5-phospho-beta-D-ribosylamine + glycine + ATP = N(1)-(5-phospho-beta-D-ribosyl)glycinamide + ADP + phosphate + H(+) [RHEA:17453]

Sub-pathway: N(2)-formyl-N(1)-(5-phospho-D-ribosyl)glycinamide from N(1)-(5-phospho-D-ribosyl)glycinamide (10-formyl THF route)
Step 1 of 1: phosphoribosylglycinamide formyltransferase 1 (EC 2.1.2.2). Genes: purN (M72_16021, A0A0M6WZJ2)
  N(1)-(5-phospho-beta-D-ribosyl)glycinamide + (6R)-10-formyltetrahydrofolate = N(2)-formyl-N(1)-(5-phospho-beta-D-ribosyl)glycinamide + (6S)-5,6,7,8-tetrahydrofolate + H(+) [RHEA:15053]

Sub-pathway: 5-amino-1-(5-phospho-D-ribosyl)imidazole from N(2)-formyl-N(1)-(5-phospho-D-ribosyl)glycinamide
Step 2 of 2: phosphoribosylformylglycinamidine cyclo-ligase (EC 6.3.3.1). Genes: purM (M72_16011, A0A0M6WYC1)
  2-formamido-N(1)-(5-O-phospho-beta-D-ribosyl)acetamidine + ATP = 5-amino-1-(5-phospho-beta-D-ribosyl)imidazole + ADP + phosphate + H(+) [RHEA:23032]

Sub-pathway: 5-amino-1-(5-phospho-D-ribosyl)imidazole-4-carboxylate from 5-amino-1-(5-phospho-D-ribosyl)imidazole (N5-CAIR route)
Step 2 of 2: 5-(carboxyamino)imidazole ribonucleotide mutase (EC 5.4.99.18). Genes: purE (M72_16001, A0A0M6X0J5)
  5-carboxyamino-1-(5-phospho-D-ribosyl)imidazole + H(+) = 5-amino-1-(5-phospho-D-ribosyl)imidazole-4-carboxylate [RHEA:13193]

Sub-pathway: 5-amino-1-(5-phospho-D-ribosyl)imidazole-4-carboxamide from 5-amino-1-(5-phospho-D-ribosyl)imidazole-4-carboxylate
Step 1 of 2: phosphoribosylaminoimidazolesuccinocarboxamide synthase (EC 6.3.2.6). Genes: purC (M72_14281, A0A0M6WWC2)
  5-amino-1-(5-phospho-D-ribosyl)imidazole-4-carboxylate + L-aspartate + ATP = (2S)-2-[5-amino-1-(5-phospho-beta-D-ribosyl)imidazole-4-carboxamido]succinate + ADP + phosphate + 2 H(+) [RHEA:22628]
Step 2 of 2: adenylosuccinate lyase (EC 4.3.2.2). Genes: M72_14261 (A0A0M6WWQ6)
  N(6)-(1,2-dicarboxyethyl)-AMP = fumarate + AMP [RHEA:16853]
  (2S)-2-[5-amino-1-(5-phospho-beta-D-ribosyl)imidazole-4-carboxamido]succinate = 5-amino-1-(5-phospho-beta-D-ribosyl)imidazole-4-carboxamide + fumarate [RHEA:23920]

Pathway: IMP biosynthesis via de novo pathway (purine metabolism) in Roseburia faecis.
